A KEGG organism pathway
Organism: Halorubrum ruber (Prokaryotes > Archaea > Methanobacteriota > Halorubrum)
The steps and any description are KEGG's general ones. This genome's genes are matched to them by orthology.

[Reaction sequence 1 (genes listed for only part of it)]
(1) 3-Methyl-2-oxobutanoic acid => 2-Dehydropantoate. 5,10-Methylenetetrahydrofolate + 3-Methyl-2-oxobutanoic acid + H2O <=> Tetrahydrofolate + 2-Dehydropantoate (R01226, EC 2.1.2.11). Catalysed by 3-methyl-2-oxobutanoate hydroxymethyltransferase: panB (J7656_02800).
(2) 2-Dehydropantoate <=> (R)-Pantoate. (R)-Pantoate + NADP+ <=> 2-Dehydropantoate + NADPH + H+ (R02472, EC 1.1.1.169). Catalysed by 2-dehydropantoate 2-reductase: J7656_14155.
(3) (R)-Pantoate => (R)-4-Phosphopantoate. ATP + (R)-Pantoate <=> ADP + (R)-4-Phosphopantoate (R09378, EC 2.7.1.169). Catalysed by pantoate kinase: J7656_13185.
(4) (R)-4-Phosphopantoate => D-4'-Phosphopantothenate. ATP + (R)-4-Phosphopantoate + beta-Alanine <=> AMP + Diphosphate + D-4'-Phosphopantothenate (R09379, EC 6.3.2.36). Catalysed by 4-phosphopantoate---beta-alanine ligase: J7656_11085.
(5) D-4'-Phosphopantothenate => (R)-4'-Phosphopantothenoyl-L-cysteine. Reaction R04231. No gene is listed for this step.
(6) (R)-4'-Phosphopantothenoyl-L-cysteine => Pantetheine 4'-phosphate. Reaction R03269. No gene is listed for this step.
(7) Pantetheine 4'-phosphate <=> Dephospho-CoA. ATP + Pantetheine 4'-phosphate <=> Diphosphate + Dephospho-CoA (R03035, EC 2.7.7.3). Catalysed by pantetheine-phosphate adenylyltransferase: J7656_10755.
(8) Dephospho-CoA => CoA. GTP + Dephospho-CoA <=> GDP + CoA (R12608, EC 2.7.1.237). Catalysed by GTP-dependent dephospho-CoA kinase: J7656_03245.

[Reaction sequence 2 (genes listed for only part of it)]
(1) L-Valine <=> 3-Methyl-2-oxobutanoic acid. L-Valine + 2-Oxoglutarate <=> 3-Methyl-2-oxobutanoic acid + L-Glutamate (R01214, EC 2.6.1.42). Catalysed by branched-chain amino acid aminotransferase: J7656_00095, J7656_13015.
(2) 3-Methyl-2-oxobutanoic acid => 2-Dehydropantoate. Reaction R01226 (panB), as in step 1 of reaction sequence 1.
(3) 2-Dehydropantoate <=> (R)-Pantoate. Reaction R02472 (J7656_14155), as in step 2 of reaction sequence 1.
(4) New starting compound: L-Aspartate => beta-Alanine. L-Aspartate <=> beta-Alanine + CO2 (R00489, EC 4.1.1.11). Catalysed by tyrosine decarboxylase / aspartate 1-decarboxylase: mfnA (J7656_12790).
(5) (R)-Pantoate + beta-Alanine => Pantothenate. Reaction R02473. No gene is listed for this step.

[Further reactions]
- 3-Aminopropanal => beta-Alanine. 3-Aminopropanal + NAD+ + H2O <=> beta-Alanine + NADH + H+ (R00904, EC 1.2.1.3). Catalysed by aldehyde dehydrogenase (NAD+): J7656_10395, J7656_10480.
- Pyruvate => (S)-2-Acetolactate. (S)-2-Acetolactate + CO2 <=> 2 Pyruvate (R00226, EC 2.2.1.6). Catalysed by acetolactate synthase I/II/III large subunit: J7656_07210, ilvB (J7656_10555); acetolactate synthase I/III small subunit: ilvN (J7656_10560).
- (S)-2-Acetolactate => (R)-2,3-Dihydroxy-3-methylbutanoate. (R)-2,3-Dihydroxy-3-methylbutanoate + NADP+ <=> (S)-2-Acetolactate + NADPH + H+ (R04439, EC 1.1.1.86). Catalysed by ketol-acid reductoisomerase: ilvC (J7656_10565).
- (R)-2,3-Dihydroxy-3-methylbutanoate => 3-Methyl-2-oxobutanoic acid. (R)-2,3-Dihydroxy-3-methylbutanoate <=> 3-Methyl-2-oxobutanoic acid + H2O (R04441, EC 4.2.1.9). Catalysed by dihydroxy-acid dehydratase: ilvD (J7656_08705).
- 3-Ureidopropionate => beta-Alanine. 3-Ureidopropionate + H2O <=> beta-Alanine + CO2 + Ammonia (R00905, EC 3.5.1.6). Catalysed by beta-ureidopropionase / N-carbamoyl-L-amino-acid hydrolase: J7656_07595.

The pathway described above: Pantothenate and CoA biosynthesis - Halorubrum ruber
KEGG pathway hss00770
Class: Metabolism > Metabolism of cofactors and vitamins

[Modules complete in this genome]
- Valine/isoleucine biosynthesis, pyruvate => valine / 2-oxobutanoate => isoleucine (M00019)
